Organism: Fusarium phyllophilum. Proteins placed by automatic annotation (unreviewed entries).

Sub-pathway: L-ornithine and urea from L-arginine
Step 1 of 1: arginase (EC 3.5.3.1). Genes: FPHYL_13882 (A0A8H5I8X5)
  L-arginine + H2O = urea + L-ornithine [RHEA:20569]

Pathway: urea cycle (nitrogen metabolism) in Fusarium phyllophilum.
